Biotin biosynthesis in Secundilactobacillus malefermentans CBA3618

Genome GCF_008033155.1 (Bacilli); 1 of 8 orthologous groups present.

- UbiE, Ubiquinone/menaquinone biosynthesis C-methylase UbiE/MenG (COG2226): FGL90_RS01095 (WP_147656536.1, 283 aa)
Not found in this genome: CypX (COG2124), BioW (COG1424), BioF (COG0156), BioA (COG0161), BioD (COG0132), BioB (COG0502), BirA2 (COG0340)
